A KEGG organism pathway
Organism: Gracilibacillus caseinilyticus (Prokaryotes > Bacteria > Bacilli > Gracilibacillus)
Genes are placed on KEGG's reference pathway by orthology. The organism may not use every step.

[Reactions]
* Cephalosporin C => Deacetylcephalosporin C. Cephalosporin C + H2O <=> Deacetylcephalosporin C + Acetate (R03062, EC 3.1.1.41). Catalysed by cephalosporin-C deacetylase: MUN88_20835.
* Penicillin => Penicilloic acid. Penicillin + H2O <=> Penicilloic acid (R06363, EC 3.5.2.6). Catalysed by beta-lactamase class A: bla (MUN88_00685).

This pathway is Penicillin and cephalosporin biosynthesis - Gracilibacillus caseinilyticus.
KEGG pathway gcs00311
Class: Metabolism > Biosynthesis of other secondary metabolites
